A KEGG organism pathway
Organism: Cricetulus griseus (Chinese hamster) (Eukaryotes > Animals > Mammals > Rodents)
The steps and any description are KEGG's general ones. This genome's genes are matched to them by orthology.

[Interactions and regulation (reference wiring, genes placed by orthology)]
  Tgfb1/Tgfb2/Tgfb3 activates Tgfbr1/Tgfbr2.
  Tgfbr1/Tgfbr2 activates Smad3.
  ADP activates Stk11.
  Stk11 activates Prkaa2 group (Prkaa2, Prkaa1, Prkab1, Prkab2, Prkag2, Prkag3, Prkag1) and Foxo1 group (Foxo1, Foxo3, Foxo4, Foxo6) by phosphorylation.
  Prkaa2 group activates Foxo1 group by phosphorylation.
  AMP activates Stk11.
  Smad4 activates Smad3.
  Mapk8/Mapk9/100754361 [JNK] activates Foxo1 group by phosphorylation.
  Stk4 activates Foxo1 group by phosphorylation.
  Nlk inhibits Foxo1 group by phosphorylation.
  Igf1 activates Igf1r.
  Igf1r activates Irs1 group (Irs1, Irs2, 100751390 [IRS3], 100773159 [IRS4]).
  Irs1 group activates Pik3ca group (Pik3ca, Pik3cd, Pik3cb, Pik3r2, Pik3r1, 100774067 [PIK3R1_2_3]).
  Pik3ca group activates Phosphatidylinositol-3,4,5-trisphosphate.
  Phosphatidylinositol-3,4,5-trisphosphate activates Pdpk1.
  Pdpk1 activates Chuk/Ikbkb, Akt2/Akt3/Akt1 and Sgk1/Sgk2/Sgk3 by phosphorylation.
  Sgk1/Sgk2/Sgk3 inhibits Foxo1 group by phosphorylation.
  Akt2/Akt3/Akt1 activates Chuk/Ikbkb by phosphorylation.
  Akt2/Akt3/Akt1 inhibits Foxo1 group by phosphorylation.
  Chuk/Ikbkb inhibits Foxo1 group by phosphorylation.
  Chuk/Ikbkb inhibits Pten.
  Pten inhibits Phosphatidylinositol-3,4,5-trisphosphate by dephosphorylation.
  Ins activates Insr.
  Insr activates Irs1 group.
  Setd7 inhibits Foxo1 group by methylation.
  L-Glutamate activates Grm1.
  Grm1 binds Homer2/Homer1/Homer3 and Agap2.
  Homer2/Homer1/Homer3 indirectly activates Pik3ca group.
  Agap2 indirectly activates Pik3ca group.
  Il6 indirectly activates Stat3.
  Stat3 activates Foxo1 group.
  Il10 indirectly activates Stat3.
  100766643 [CSNK1E] activates Foxo1 group by phosphorylation.
  Mapk14 group (Mapk14, Mapk11, Mapk12, Mapk13) activates Foxo1 group by phosphorylation.
  Cdk2 inhibits Foxo1 group by phosphorylation.
  Prmt1 activates Foxo1 group by methylation.
  Usp7 inhibits Foxo1 group.
  Foxo1 group induces expression of Ccnb1/Ccnb2/Ccnb3, Ccnd1/Ccnd2, Ccng2, 113833995 [CDKN2B], Cdkn2d, Cdkn1a, Cdkn1b, Rbl2, Plk1 group (Plk1, Plk2, Plk3, Plk4), Gadd45a/Gadd45g/Gadd45b, Faslg, Bcl2l11, Tnfsf10, Bcl6, Bnip3, Atg12, Gabarapl1/Gabarap/Gabarapl2, Cat, Sod2, 100754226 [ATM], Pck1/Pck2, G6pc2/G6pc3/G6pc1, Il7r, Klf2, S1pr1/S1pr4, Rag1/Rag2 and Fbxo32/Fbxo25.
  Egf activates Egfr.
  Egfr activates Grb2.
  Grb2 activates Sos1/Sos2.
  Sos1/Sos2 activates Hras group (Hras, Kras, Nras, 113839127 [KRAS], 113837935 [KRAS], 113837956 [KRAS], 113838653 [KRAS], 113838692 [KRAS], 113838722 [KRAS], 113838818 [KRAS], 113837633 [KRAS], 113838146 [KRAS], 113838876 [KRAS], 113838228 [KRAS], 113839011 [KRAS], 100771078 [KRAS], 113837960 [KRAS], 113838098 [KRAS], 113838326 [KRAS], 113838417 [KRAS], 113838488 [KRAS], 113838583 [KRAS], 113838676 [KRAS], 113838679 [KRAS], 113838746 [KRAS], 113838796 [KRAS], 113838871 [KRAS], 113838872 [KRAS], 113838892 [KRAS], 113838898 [KRAS], 113838914 [KRAS], 113838921 [KRAS], 113838942 [KRAS], 113838943 [KRAS], 113839007 [KRAS], 118239746 [KRAS], 118239767 [KRAS], 118239768 [KRAS], 118239770 [KRAS], 118239801 [KRAS], 118239825 [KRAS]).
  Hras group activates Braf/Raf1/Araf.
  Braf/Raf1/Araf activates Map2k1 group (Map2k1, Map2k2, 113835540 [MAP2K1], 103158537 [MAP2K1]) by phosphorylation.
  Map2k1 group activates Mapk1/Mapk3 by phosphorylation.
  Mapk1/Mapk3 inhibits Foxo1 group by phosphorylation.

[Genes]
  Tgfb1 (100773359): transforming growth factor beta-1 proprotein isoform X2 [K13375]
  Tgfb2 (100774918): transforming growth factor beta-2 proprotein isoform X1 [K13376]
  Tgfb3 (100756831): transforming growth factor beta-3 proprotein isoform X1 [K13377]
  Tgfbr1 (100772727): TGF-beta receptor type-1 isoform X3 [K04674; EC 2.7.11.30]
  Tgfbr2 (100773953): TGF-beta receptor type-2 isoform X1 [K04388; EC 2.7.11.30]
  Smad4 (100770737): mothers against decapentaplegic homolog 4 isoform X2 [K04501]
  Smad3 (100759220): mothers against decapentaplegic homolog 3 isoform X3 [K23605]
  Stk11 (100765813): serine/threonine-protein kinase STK11 isoform X4 [K07298; EC 2.7.11.1]
  Prkaa2 (100767909): 5'-AMP-activated protein kinase catalytic subunit alpha-2 isoform X2 [K07198; EC 2.7.11.31]
  Prkaa1 (100769574): 5'-AMP-activated protein kinase catalytic subunit alpha-1 isoform X2 [K07198; EC 2.7.11.31]
  Prkab1 (100755226): 5'-AMP-activated protein kinase subunit beta-1 isoform X1 [K07199]
  Prkab2 (100772359): 5'-AMP-activated protein kinase subunit beta-2 isoform X2 [K07199]
  Prkag2 (100758649): 5'-AMP-activated protein kinase subunit gamma-2 isoform X4 [K07200]
  Prkag3 (100770459): 5'-AMP-activated protein kinase subunit gamma-3 [K07200]
  Prkag1 (100765754): 5'-AMP-activated protein kinase subunit gamma-1 isoform X1 [K07200]
  Nlk (100768473): serine/threonine-protein kinase NLK isoform X2 [K04468; EC 2.7.11.24]
  Skp2 (100771396): S-phase kinase-associated protein 2 isoform X1 [K03875]
  Mdm2 (100770120): E3 ubiquitin-protein ligase Mdm2 isoform X3 [K06643; EC 2.3.2.27]
  Setd7 (100767175): histone-lysine N-methyltransferase SETD7 isoform X2 [K11431; EC 2.1.1.364]
  Ep300 (100762260): histone acetyltransferase p300 [K04498; EC 2.3.1.48]
  100770451: histone lysine acetyltransferase CREBBP isoform X3 [K04498; EC 2.3.1.48]
  Sirt1 (100763298): LOW QUALITY PROTEIN: NAD-dependent protein deacetylase sirtuin-1 isoform X2 [K11411; EC 2.3.1.286]
  Usp7 (100769056): ubiquitin carboxyl-terminal hydrolase 7 isoform X3 [K11838; EC 3.4.19.12]
  Slc2a4 (100766656): solute carrier family 2, facilitated glucose transporter member 4 isoform X1 [K07191]
  Mapk8 (100771734): mitogen-activated protein kinase 8 isoform X1 [K04440; EC 2.7.11.24]
  100754361: mitogen-activated protein kinase 10 isoform X5 [K04440; EC 2.7.11.24]
  Mapk9 (100764964): mitogen-activated protein kinase 9 isoform X1 [K04440; EC 2.7.11.24]
  Stk4 (100757702): serine/threonine-protein kinase 4 isoform X1 [K04411]
  Igf1 (100751642): insulin-like growth factor I isoform X1 [K05459]
  Igf1r (100768531): insulin-like growth factor 1 receptor isoform X2 [K05087; EC 2.7.10.1]
  Ins (100760716): insulin [K04526]
  Insr (100766818): insulin receptor isoform X2 [K04527; EC 2.7.10.1]
  Irs1 (100755710): insulin receptor substrate 1 [K16172]
  Irs2 (100771848): insulin receptor substrate 2 isoform X2 [K07187]
  100751390: insulin receptor substrate 1 [K17445]
  100773159: insulin receptor substrate 4 isoform X2 [K17446]
  Pik3ca (100689251): phosphatidylinositol 4,5-bisphosphate 3-kinase catalytic subunit alpha isoform isoform X1 [K00922; EC 2.7.1.153]
  Pik3cd (100769225): phosphatidylinositol 4,5-bisphosphate 3-kinase catalytic subunit delta isoform isoform X2 [K00922; EC 2.7.1.153]
  Pik3cb (100689252): phosphatidylinositol 4,5-bisphosphate 3-kinase catalytic subunit beta isoform isoform X2 [K00922; EC 2.7.1.153]
  Pik3r2 (100771181): phosphatidylinositol 3-kinase regulatory subunit beta isoform X2 [K02649]
  Pik3r1 (100750761): phosphatidylinositol 3-kinase regulatory subunit alpha isoform X1 [K02649]
  100774067: phosphatidylinositol 3-kinase regulatory subunit gamma isoform X1 [K02649]
  Pdpk1 (100772477): 3-phosphoinositide-dependent protein kinase 1 isoform X2 [K06276; EC 2.7.11.1]
  Chuk (100754432): inhibitor of nuclear factor kappa-B kinase subunit alpha isoform X5 [K04467; EC 2.7.11.10]
  Ikbkb (100750488): inhibitor of nuclear factor kappa-B kinase subunit beta isoform X1 [K07209; EC 2.7.11.10]
  Pten (100764294): phosphatidylinositol 3,4,5-trisphosphate 3-phosphatase and dual-specificity protein phosphatase PTEN isoform X3 [K01110; EC 3.1.3.16, 3.1.3.48, 3.1.3.67]
  Akt2 (100768351): RAC-beta serine/threonine-protein kinase isoform X2 [K04456; EC 2.7.11.1]
  Akt3 (100752454): RAC-gamma serine/threonine-protein kinase [K04456; EC 2.7.11.1]
  Akt1 (100769460): RAC-alpha serine/threonine-protein kinase isoform X2 [K04456; EC 2.7.11.1]
  Sgk1 (100771433): serine/threonine-protein kinase Sgk1 isoform X2 [K13302; EC 2.7.11.1]
  Sgk2 (100772733): serine/threonine-protein kinase Sgk2 isoform X3 [K13303; EC 2.7.11.1]
  Sgk3 (100767615): serine/threonine-protein kinase Sgk3 isoform X2 [K13304; EC 2.7.11.1]
  Foxo1 (100768647): forkhead box protein O1 isoform X2 [K07201]
  Foxo3 (100770315): forkhead box protein O3 [K09408]
  Foxo4 (100756577): forkhead box protein O4 [K12358]
  Foxo6 (100758558): forkhead box protein O6 isoform X2 [K17847]
  Grm1 (100751598): metabotropic glutamate receptor 1 isoform X2 [K04603]
  Homer2 (100771332): homer protein homolog 2 isoform X1 [K15010]
  Homer1 (100760219): homer protein homolog 1 [K15010]
  Homer3 (100764933): homer protein homolog 3 isoform X2 [K15010]
  Agap2 (100764978): arf-GAP with GTPase, ANK repeat and PH domain-containing protein 2 isoform X2 [K17848]
  100766643: casein kinase I isoform X4 [K08960; EC 2.7.11.1]
  Il6 (100689186): interleukin-6 [K05405]
  Il10 (100759320): interleukin-10 isoform X1 [K05443]
  Stat3 (100755865): signal transducer and activator of transcription 3 isoform X9 [K04692]
  Egf (100763146): pro-epidermal growth factor isoform X2 [K04357]
  Egfr (100774580): epidermal growth factor receptor isoform X1 [K04361; EC 2.7.10.1]
  Grb2 (100769627): growth factor receptor-bound protein 2 isoform X1 [K04364]
  Sos1 (100757521): son of sevenless homolog 1 isoform X2 [K03099]
  Sos2 (100769325): son of sevenless homolog 2 isoform X3 [K03099]
  Hras (100773737): GTPase HRas isoform X2 [K02833]
  Kras (100763178): GTPase KRas isoform X4 [K07827]
  113839127: Unknown GTPase KRas-like [K07827]
  113837935: Unknown GTPase KRas-like isoform X2 [K07827]
  113837956: Unknown GTPase KRas-like [K07827]
  113838653: Unknown GTPase KRas-like isoform X2 [K07827]
  113838692: Unknown GTPase KRas-like [K07827]
  113838722: Unknown GTPase KRas-like isoform X1 [K07827]
  113838818: Unknown GTPase KRas-like [K07827]
  113837633: Unknown GTPase KRas-like isoform X1 [K07827]
  113838146: Unknown GTPase KRas-like isoform X1 [K07827]
  113838876: Unknown GTPase KRas-like [K07827]
  113838228: Unknown GTPase KRas-like isoform X1 [K07827]
  113839011: Unknown GTPase KRas-like [K07827]
  100771078: Unknown GTPase KRas-like isoform X2 [K07827]
  113837960: Unknown GTPase KRas-like [K07827]
  113838098: Unknown GTPase KRas-like [K07827]
  113838326: Unknown GTPase KRas-like [K07827]
  113838417: Unknown GTPase KRas-like isoform X1 [K07827]
  113838488: Unknown GTPase KRas-like [K07827]
  113838583: Unknown GTPase KRas-like isoform X1 [K07827]
  113838676: Unknown GTPase KRas-like [K07827]
  113838679: Unknown GTPase KRas-like isoform X1 [K07827]
  113838746: Unknown GTPase KRas-like [K07827]
  113838796: Unknown GTPase KRas-like isoform X1 [K07827]
  113838871: Unknown GTPase KRas-like [K07827]
  113838872: Unknown GTPase KRas-like [K07827]
  113838892: Unknown GTPase KRas-like [K07827]
  113838898: Unknown GTPase KRas-like [K07827]
  113838914: Unknown GTPase KRas-like [K07827]
  113838921: Unknown GTPase KRas-like [K07827]
  113838942: Unknown GTPase KRas-like isoform X1 [K07827]
  113838943: Unknown GTPase KRas-like isoform X1 [K07827]
  113839007: Unknown GTPase HRas-like isoform X1 [K07827]
  118239746: Unknown GTPase KRas-like isoform X1 [K07827]
  118239767: Unknown GTPase KRas-like isoform X1 [K07827]
  118239768: Unknown GTPase KRas-like [K07827]
  118239770: Unknown GTPase KRas-like [K07827]
  118239801: Unknown GTPase KRas-like [K07827]
  118239825: Unknown GTPase KRas-like isoform X1 [K07827]
  Nras (100757614): GTPase NRas [K07828]
  Braf (100771486): LOW QUALITY PROTEIN: serine/threonine-protein kinase B-raf isoform X6 [K04365; EC 2.7.11.1]
  Raf1 (100769018): RAF proto-oncogene serine/threonine-protein kinase [K04366; EC 2.7.11.1]
  Araf (100751432): serine/threonine-protein kinase A-Raf isoform X5 [K08845; EC 2.7.11.1]
  Map2k1 (100689403): dual specificity mitogen-activated protein kinase kinase 1 [K04368; EC 2.7.12.2]
  113835540: dual specificity mitogen-activated protein kinase kinase 1-like isoform X1 [K04368; EC 2.7.12.2]
  103158537: Unknown dual specificity mitogen-activated protein kinase kinase 1-like isoform X2 [K04368; EC 2.7.12.2]
  Map2k2 (100774204): dual specificity mitogen-activated protein kinase kinase 2 isoform X2 [K04369; EC 2.7.12.2]
  Mapk1 (100759514): mitogen-activated protein kinase 1 isoform X2 [K04371; EC 2.7.11.24]
  Mapk3 (100753149): mitogen-activated protein kinase 3 isoform X2 [K04371; EC 2.7.11.24]
  Mapk14 (100689104): mitogen-activated protein kinase 14 isoform X3 [K04441; EC 2.7.11.24]
  Mapk11 (100759172): mitogen-activated protein kinase 11 isoform X2 [K04441; EC 2.7.11.24]
  Mapk12 (100754042): mitogen-activated protein kinase 12 isoform X1 [K04441; EC 2.7.11.24]
  Mapk13 (100763519): mitogen-activated protein kinase 13 isoform X2 [K04441; EC 2.7.11.24]
  Cdk2 (100689039): cyclin-dependent kinase 2 [K02206; EC 2.7.11.22]
  Prmt1 (100765197): protein arginine N-methyltransferase 1 isoform X3 [K11434; EC 2.1.1.319]
  Foxg1 (100762710): forkhead box protein G1 isoform X2 [K09385]
  Ccnb1 (100770842): G2/mitotic-specific cyclin-B1 [K05868]
  Ccnb2 (100773656): G2/mitotic-specific cyclin-B2 [K21770]
  Ccnb3 (100755282): G2/mitotic-specific cyclin-B3 [K21771]
  Ccnd1 (100689063): G1/S-specific cyclin-D1 [K04503]
  Ccnd2 (100771544): G1/S-specific cyclin-D2 [K10151]
  Ccng2 (100753075): cyclin-G2 [K10146]
  113833995: cyclin-dependent kinase 4 inhibitor B [K04685]
  Cdkn2d (100758546): cyclin-dependent kinase 4 inhibitor D [K06623]
  Cdkn1a (103160601): cyclin-dependent kinase inhibitor 1 isoform X2 [K06625]
  Cdkn1b (100689401): cyclin-dependent kinase inhibitor 1B [K06624]
  Rbl2 (100770221): retinoblastoma-like protein 2 isoform X1 [K16332]
  Plk1 (100760676): serine/threonine-protein kinase PLK1 [K06631; EC 2.7.11.21]
  Plk2 (100753472): serine/threonine-protein kinase PLK2 [K08861; EC 2.7.11.21]
  Plk3 (100762491): serine/threonine-protein kinase PLK3 isoform X2 [K08862; EC 2.7.11.21]
  Plk4 (100774595): serine/threonine-protein kinase PLK4 isoform X1 [K08863; EC 2.7.11.21]
  Gadd45a (103159266): growth arrest and DNA damage-inducible protein GADD45 alpha isoform X2 [K04402]
  Gadd45g (100759228): growth arrest and DNA damage-inducible protein GADD45 gamma [K04402]
  Gadd45b (100766127): growth arrest and DNA damage-inducible protein GADD45 beta [K04402]
  Faslg (100773293): tumor necrosis factor ligand superfamily member 6 isoform X1 [K04389]
  Bcl2l11 (100771754): bcl-2-like protein 11 isoform X2 [K16341]
  Tnfsf10 (100754968): tumor necrosis factor ligand superfamily member 10 [K04721]
  Bcl6 (100773755): B-cell lymphoma 6 protein isoform X1 [K15618]
  Bnip3 (100774634): BCL2/adenovirus E1B 19 kDa protein-interacting protein 3 isoform X2 [K15464]
  Atg12 (100760609): ubiquitin-like protein ATG12 isoform X2 [K08336]
  Gabarapl1 (100771320): gamma-aminobutyric acid receptor-associated protein-like 1 isoform X1 [K08341]
  Gabarap (100767236): gamma-aminobutyric acid receptor-associated protein [K08341]
  Gabarapl2 (100767407): gamma-aminobutyric acid receptor-associated protein-like 2 isoform X3 [K08341]
  Cat (100773774): catalase isoform X1 [K03781; EC 1.11.1.6]
  Sod2 (100760320): superoxide dismutase [Mn], mitochondrial [K04564; EC 1.15.1.1]
  100754226: serine-protein kinase ATM isoform X6 [K04728; EC 2.7.11.1]
  Pck1 (100758749): phosphoenolpyruvate carboxykinase, cytosolic [GTP] [K01596; EC 4.1.1.32]
  Pck2 (100762618): phosphoenolpyruvate carboxykinase [GTP], mitochondrial [K01596; EC 4.1.1.32]
  G6pc2 (100762184): glucose-6-phosphatase 2 isoform X1 [K01084; EC 3.1.3.9]
  G6pc3 (100753219): glucose-6-phosphatase 3 [K01084; EC 3.1.3.9]
  G6pc1 (100763214): glucose-6-phosphatase [K01084; EC 3.1.3.9]
  Il7r (100757700): interleukin-7 receptor subunit alpha [K05072]
  Klf2 (113833401): Krueppel-like factor 2 isoform X2 [K17845]
  S1pr1 (100689198): sphingosine 1-phosphate receptor 1 [K04288]
  S1pr4 (100770166): sphingosine 1-phosphate receptor 4 [K04293]
  Rag1 (100754292): V(D)J recombination-activating protein 1 [K10628; EC 2.3.2.27]
  Rag2 (100754577): V(D)J recombination-activating protein 2 [K10988]
  Fbxo32 (103158884): F-box only protein 32 isoform X2 [K10305]
  Fbxo25 (100758634): F-box only protein 25 isoform X1 [K10305]

[Compounds on the reference map, across all species]
ADP; AMP; L-Glutamate; D-Glucose; Phosphatidylinositol-3,4,5-trisphosphate

Name of this pathway: FoxO signaling pathway - Cricetulus griseus (Chinese hamster)
KEGG pathway cge04068
Class: Environmental Information Processing > Signal transduction

The forkhead box O (FOXO) family of transcription factors regulates the expression of genes in cellular physiological events including apoptosis, cell-cycle control, glucose metabolism, oxidative stress resistance, and longevity. A central regulatory mechanism of FOXO proteins is phosphorylation by the serine-threonine kinase Akt/protein kinase B (Akt/PKB), downstream of phosphatidylinositol 3-kinase (PI3K), in response to insulin or several growth factors. Phosphorylation at three conserved residues results in the export of FOXO proteins from the nucleus to the cytoplasm, thereby decreasing expression of FOXO target genes. In contrast, the stress-activated c-Jun N-terminal kinase (JNK) and the energy sensing AMP-activated protein kinase (AMPK), upon oxidative and nutrient stress stimuli phosphorylate and activate FoxOs. Aside from PKB, JNK and AMPK, FOXOs are regulated by multiple players through several post-translational modifications, including phosphorylation, but also acetylation, methylation and ubiquitylation.

[Related pathways]
  Glycolysis / Gluconeogenesis; Citrate cycle (TCA cycle); Oxidative phosphorylation; MAPK signaling pathway; Cell cycle; Ubiquitin mediated proteolysis; Autophagy - animal; PI3K-Akt signaling pathway; Apoptosis; TGF-beta signaling pathway; JAK-STAT signaling pathway; Insulin signaling pathway

[References]
  Glauser DA and Schlegel W. The emerging role of FOXO transcription factors in pancreatic beta cells. J Endocrinol 193:195-207 (2007) doi:10.1677/JOE-06-0191
  van der Horst A and Burgering BM. Stressing the role of FoxO proteins in lifespan and disease. Nat Rev Mol Cell Biol 8:440-50 (2007) doi:10.1038/nrm2190
  Zhang X et al. Akt, FoxO and regulation of apoptosis. Biochim Biophys Acta 1813:1978-86 (2011) doi:10.1016/j.bbamcr.2011.03.010
  Eijkelenboom A and Burgering BM. FOXOs: signalling integrators for homeostasis maintenance. Nat Rev Mol Cell Biol 14:83-97 (2013) doi:10.1038/nrm3507
  Daitoku H and Fukamizu A. FOXO transcription factors in the regulatory networks of longevity. J Biochem 141:769-74 (2007) doi:10.1093/jb/mvm104
  Hedrick SM. The cunning little vixen: Foxo and the cycle of life and death. Nat Immunol 10:1057-63 (2009) doi:10.1038/ni.1784
  Coffer PJ and Burgering BM. Forkhead-box transcription factors and their role in the immune system. Nat Rev Immunol 4:889-99 (2004) doi:10.1038/nri1488
  Ro SH et al. FoxOs in neural stem cell fate decision. Arch Biochem Biophys 534:55-63 (2013) doi:10.1016/j.abb.2012.07.017
  Maiese K et al. OutFOXOing disease and disability: the therapeutic potential of targeting FoxO proteins. Trends Mol Med 14:219-27 (2008) doi:10.1016/j.molmed.2008.03.002
  Hagenbuchner J and Ausserlechner MJ. Mitochondria and FOXO3: breath or die. Front Physiol 4:147 (2013) doi:10.3389/fphys.2013.00147
  Maiese K et al. "Sly as a FOXO": new paths with Forkhead signaling in the brain. Curr Neurovasc Res 4:295-302 (2007) doi:10.2174/156720207782446306
  Oh HM et al. STAT3 protein interacts with Class O Forkhead transcription factors in the cytoplasm and regulates nuclear/cytoplasmic localization of FoxO1 and FoxO3a proteins in CD4(+) T cells. J Biol Chem 287:30436-43 (2012) doi:10.1074/jbc.M112.359661
  Huang H and Tindall DJ. Regulation of FOXO protein stability via ubiquitination and proteasome degradation. Biochim Biophys Acta 1813:1961-4 (2011) doi:10.1016/j.bbamcr.2011.01.007
  Greer EL and Brunet A. FOXO transcription factors at the interface between longevity and tumor suppression. Oncogene 24:7410-25 (2005) doi:10.1038/sj.onc.1209086
  Seoane J et al. Integration of Smad and forkhead pathways in the control of neuroepithelial and glioblastoma cell proliferation. Cell 117:211-23 (2004) doi:10.1016/S0092-8674(04)00298-3
  Yamagata K et al. Arginine methylation of FOXO transcription factors inhibits their phosphorylation by Akt. Mol Cell 32:221-31 (2008) doi:10.1016/j.molcel.2008.09.013
  van der Horst A et al. FOXO4 transcriptional activity is regulated by monoubiquitination and USP7/HAUSP. Nat Cell Biol 8:1064-73 (2006) doi:10.1038/ncb1469
  Zhang Y et al. FoxO family members in cancer. Cancer Biol Ther 12:253-9 (2011) doi:10.4161/cbt.12.4.15954
  Van Der Heide LP et al. The ins and outs of FoxO shuttling: mechanisms of FoxO translocation and transcriptional regulation. Biochem J 380:297-309 (2004) doi:10.1042/BJ20040167
